Organism: Marinobacter panjinensis. Proteins placed by automatic annotation (unreviewed entries).

Sub-pathway: glycine from L-serine
Step 1 of 1: glycine hydroxymethyltransferase (EC 2.1.2.1). Genes: glyA (FDP08_19490, A0A4U6QRV9)
  (6R)-5,10-methylene-5,6,7,8-tetrahydrofolate + glycine + H2O = (6S)-5,6,7,8-tetrahydrofolate + L-serine [RHEA:15481]

Pathway: glycine biosynthesis (amino-acid biosynthesis) in Marinobacter panjinensis.
